Pathway: Flagellar assembly - Orrella marina
KEGG pathway boz02040
Organism: Orrella marina (Prokaryotes > Bacteria > Betaproteobacteria > Orrella)
Projected from a reference pathway through KEGG orthologs, so not all of it need apply to this organism.
Class: Cellular Processes > Cell motility

[Genes]
  DBV39_07430: hypothetical protein [K02557]
  DBV39_06965: RNA polymerase sigma factor RpoD [K03086]
  rpoN (DBV39_14910): RNA polymerase sigma-54 factor [K03092]
